MapMan bin: Protein modification > glycosylation > N-linked glycosylation > oligosaccharyl transferase (OST) complex > component OST2
Species: Lactuca sativa
Database: MapMan bin assignment (PLAZA 5.0)
Identifier: 18.1.1.5.2
Parent bin: Protein modification > glycosylation > N-linked glycosylation > oligosaccharyl transferase (OST) complex

Genes assigned to this bin (2):
- Lsat_1_v5_gn_3_19181
- Lsat_1_v5_gn_6_80060
